D-alanine biosynthesis in Baia soyae

Class: Amino-acid biosynthesis. Proteins placed by automatic annotation (unreviewed entries).

Sub-pathway: D-alanine from L-alanine
Step 1 of 1: alanine racemase (EC 5.1.1.1). Genes: EDD57_1347 (A0A4R2RZ75), EDD57_10689 (A0A4V2SYE0)
  L-alanine = D-alanine [RHEA:20249]
